GMP biosynthesis in Halomonas urumqiensis

Class: Purine metabolism. Proteins placed by automatic annotation (unreviewed entries).

Sub-pathway: GMP from XMP (L-Gln route)
Step 1 of 1: GMP synthase (glutamine-hydrolyzing) (EC 6.3.5.2). Genes: guaA (C1H70_03250, A0A2N7UP66)
  XMP + L-glutamine + ATP + H2O = GMP + L-glutamate + AMP + diphosphate + 2 H(+) [RHEA:11680]
